# Neisseria meningitidis M09261

Carbohydrate-active enzymes of this genome, by CAZy family (locus or protein name [GenBank protein]).
Taxonomy ID: 487
Lineage: cellular organisms; Bacteria; Pseudomonadati; Pseudomonadota; Betaproteobacteria; Neisseriales; Neisseriaceae; Neisseria
Glycoside Hydrolases (GH) in 9 proteins; GlycosylTransferases (GT) in 23 proteins; Carbohydrate Esterases (CE) in 1 proteins; Carbohydrate-Binding Modules (CBM) in 3 proteins

GH3
  A6L26_06220 [ANX61299.1]
GH23
  A6L26_10930 [ANX62104.1]
  A6L26_02570 [ANX60686.1]
GH23+CBM50+CBM50
  A6L26_10075 [ANX61956.1]
GH65
  A6L26_01875 [ANX60570.1]
GH102
  A6L26_03895 [ANX60900.1]
GH103
  A6L26_09995 [ANX61940.1]
GH108
  A6L26_08925 [ANX61761.1]
GHnc
  A6L26_05140 [ANX61114.1]
GT2
  A6L26_02460 [ANX60666.1]
  A6L26_09730 (fragment) [ANX61897.1]
  A6L26_09725 (fragment) [ANX61896.1]
  A6L26_01095 [ANX60431.1]
GT4
  A6L26_05855 [ANX61237.1]
  A6L26_01100 [ANX60432.1]
  A6L26_04880 [ANX62216.1]
  A6L26_07850 (fragment) [ANX62266.1]
GT4+GT97
  A6L26_04115 [ANX60934.1]
GT9
  A6L26_00155 [ANX60284.1]
  A6L26_03730 [ANX60873.1]
GT19
  A6L26_04735 [ANX61045.1]
GT25
  A6L26_02455 [ANX60665.1]
  A6L26_02445 [ANX60663.1]
GT28
  A6L26_01685 [ANX60538.1]
GT30
  A6L26_03825 [ANX60889.1]
GT51
  A6L26_05920 [ANX61249.1]
  A6L26_02040 [ANX60598.1]
GT52
  A6L26_08385 [ANX61670.1]
GT104
  A6L26_08470 [ANX61683.1]
GT107+GT107
  A6L26_04155 (fragment) [ANX62209.1]
GT119
  A6L26_01690 [ANX62165.1]
CE11
  A6L26_03845 [ANX60892.1]
CBM50
  A6L26_04255 [ANX60960.1]
CBM50+CBM50
  A6L26_11045 [ANX62123.1]